Regulon: Sphfalx0008s0122 targets
Species: Sphagnum fallax
Database: PlantRegMap
Method: promoter scan with the factor's binding motif, no further support

Genes with the motif in their promoter (322):
Sphfalx0057s0070, Sphfalx0157s0007, Sphfalx0361s0010, Sphfalx0006s0262, Sphfalx0012s0248, Sphfalx0022s0093, Sphfalx0359s0002, Sphfalx0215s0035, Sphfalx0091s0051, Sphfalx0067s0002, Sphfalx0021s0152, Sphfalx0001s0265, Sphfalx0054s0032, Sphfalx0078s0028, Sphfalx0134s0027, Sphfalx0120s0004, Sphfalx0093s0083, Sphfalx0109s0005, Sphfalx0029s0036, Sphfalx0116s0055, Sphfalx0216s0027, Sphfalx0012s0186, Sphfalx0006s0022, Sphfalx0144s0019, Sphfalx0002s0096,
Sphfalx0018s0210, Sphfalx0103s0011, Sphfalx0143s0011, Sphfalx0289s0014, Sphfalx0045s0099, Sphfalx0016s0056, Sphfalx0124s0025, Sphfalx0640s0001, Sphfalx0035s0088, Sphfalx0012s0157, Sphfalx0021s0156, Sphfalx0062s0112, Sphfalx0147s0023, Sphfalx0013s0005, Sphfalx0071s0093, Sphfalx0003s0152, Sphfalx0155s0020, Sphfalx0215s0016, Sphfalx0007s0044, Sphfalx0192s0030, Sphfalx0109s0090, Sphfalx0144s0010, Sphfalx0074s0093, Sphfalx0171s0046, Sphfalx0222s0001,
Sphfalx0074s0060, Sphfalx0040s0195, Sphfalx0025s0202, Sphfalx0151s0040, Sphfalx0277s0010, Sphfalx0082s0083, Sphfalx0035s0143, Sphfalx0039s0116, Sphfalx0032s0173, Sphfalx0003s0392, Sphfalx0353s0009, Sphfalx0000s0553, Sphfalx0245s0022, Sphfalx0264s0010, Sphfalx0067s0075, Sphfalx0116s0019, Sphfalx0120s0019, Sphfalx0207s0025, Sphfalx0000s0425, Sphfalx0209s0029, Sphfalx0098s0055, Sphfalx0071s0094, Sphfalx0079s0053, Sphfalx0109s0003, Sphfalx0005s0073,
Sphfalx0087s0014, Sphfalx0116s0020, Sphfalx0005s0308, Sphfalx0012s0151, Sphfalx0204s0026, Sphfalx0039s0125, Sphfalx0012s0116, Sphfalx0138s0046, Sphfalx0057s0083, Sphfalx0266s0019, Sphfalx0087s0067, Sphfalx0187s0047, Sphfalx0148s0033, Sphfalx0393s0004, Sphfalx0000s0310, Sphfalx0001s0208, Sphfalx0029s0020, Sphfalx0018s0128, Sphfalx0324s0002, Sphfalx0018s0174, Sphfalx0003s0053, Sphfalx0398s0008, Sphfalx0005s0366, Sphfalx0043s0095, Sphfalx0057s0059,
Sphfalx0002s0440, Sphfalx0198s0019, Sphfalx0055s0081, Sphfalx0028s0176, Sphfalx0005s0072, Sphfalx0061s0074, Sphfalx0022s0011, Sphfalx0033s0083, Sphfalx0001s0185, Sphfalx0030s0147, Sphfalx0000s0052, Sphfalx0149s0024, Sphfalx0006s0068, Sphfalx0017s0008, Sphfalx0168s0007, Sphfalx0009s0120, Sphfalx0247s0017, Sphfalx0065s0065, Sphfalx0227s0015, Sphfalx0001s0428, Sphfalx0015s0180, Sphfalx0014s0198, Sphfalx0101s0064, Sphfalx0084s0056, Sphfalx0113s0071,
Sphfalx0110s0070, Sphfalx0214s0013, Sphfalx0105s0056, Sphfalx0249s0002, Sphfalx0067s0121, Sphfalx0012s0270, Sphfalx0099s0012, Sphfalx0049s0134, Sphfalx0003s0121, Sphfalx0114s0013, Sphfalx0068s0086, Sphfalx0194s0036, Sphfalx0138s0042, Sphfalx0259s0019, Sphfalx0009s0274, Sphfalx0104s0050, Sphfalx0009s0074, Sphfalx0203s0011, Sphfalx0025s0200, Sphfalx0076s0005, Sphfalx0059s0051, Sphfalx0286s0006, Sphfalx0027s0004, Sphfalx0127s0035, Sphfalx0003s0311,
Sphfalx0078s0081, Sphfalx0003s0236, Sphfalx0064s0101, Sphfalx0118s0040, Sphfalx0019s0156, Sphfalx0202s0026, Sphfalx0047s0006, Sphfalx0071s0018, Sphfalx0027s0189, Sphfalx0006s0167, Sphfalx0000s0106, Sphfalx0222s0004, Sphfalx0323s0002, Sphfalx0004s0280, Sphfalx0164s0040, Sphfalx0040s0075, Sphfalx0359s0019, Sphfalx0026s0181, Sphfalx0011s0184, Sphfalx0078s0090, Sphfalx0351s0004, Sphfalx0204s0027, Sphfalx0231s0033, Sphfalx0124s0027, Sphfalx0040s0045,
Sphfalx0012s0210, Sphfalx0086s0052, Sphfalx0165s0014, Sphfalx0080s0097, Sphfalx0096s0086, Sphfalx0057s0018, Sphfalx0199s0034, Sphfalx0128s0070, Sphfalx0037s0008, Sphfalx0003s0262, Sphfalx0213s0015, Sphfalx0004s0142, Sphfalx0065s0064, Sphfalx0373s0004, Sphfalx0098s0049, Sphfalx0383s0004, Sphfalx0127s0003, Sphfalx0028s0032, Sphfalx0317s0005, Sphfalx0067s0120, Sphfalx0294s0016, Sphfalx0210s0014, Sphfalx0148s0021, Sphfalx0155s0021, Sphfalx0058s0106,
Sphfalx0076s0084, Sphfalx0007s0245, Sphfalx0054s0020, Sphfalx0107s0018, Sphfalx0017s0102, Sphfalx0024s0087, Sphfalx0145s0008, Sphfalx0000s0736, Sphfalx0005s0036, Sphfalx0028s0081, Sphfalx0072s0053, Sphfalx0143s0009, Sphfalx0080s0030, Sphfalx0205s0006, Sphfalx0171s0049, Sphfalx0041s0133, Sphfalx0001s0122, Sphfalx0209s0013, Sphfalx0088s0049, Sphfalx0018s0089, Sphfalx0263s0020, Sphfalx0031s0148, Sphfalx0062s0111, Sphfalx0049s0057, Sphfalx0067s0001,
Sphfalx0144s0027, Sphfalx0087s0004, Sphfalx0007s0114, Sphfalx0054s0103, Sphfalx0064s0014, Sphfalx0093s0069, Sphfalx0037s0039, Sphfalx0211s0004, Sphfalx0100s0045, Sphfalx0193s0024, Sphfalx0013s0054, Sphfalx0077s0056, Sphfalx0037s0082, Sphfalx0007s0240, Sphfalx0001s0296, Sphfalx0071s0095, Sphfalx0111s0060, Sphfalx0079s0054, Sphfalx0241s0019, Sphfalx0495s0001, Sphfalx0012s0140, Sphfalx0465s0002, Sphfalx0152s0042, Sphfalx0213s0019, Sphfalx0247s0014,
Sphfalx0028s0166, Sphfalx0152s0028, Sphfalx0047s0031, Sphfalx0025s0212, Sphfalx0199s0010, Sphfalx0131s0059, Sphfalx0025s0010, Sphfalx0081s0052, Sphfalx0120s0058, Sphfalx0165s0002, Sphfalx0039s0011, Sphfalx0175s0013, Sphfalx0088s0061, Sphfalx0211s0002, Sphfalx0103s0067, Sphfalx0040s0170, Sphfalx0271s0008, Sphfalx0009s0195, Sphfalx0000s0306, Sphfalx0000s0096, Sphfalx0092s0021, Sphfalx0483s0002, Sphfalx0140s0062, Sphfalx0010s0054, Sphfalx0057s0024,
Sphfalx0366s0001, Sphfalx0130s0049, Sphfalx0359s0003, Sphfalx0092s0044, Sphfalx0161s0016, Sphfalx0042s0092, Sphfalx0095s0014, Sphfalx0009s0254, Sphfalx0094s0055, Sphfalx0019s0025, Sphfalx0007s0155, Sphfalx0219s0016, Sphfalx0114s0015, Sphfalx0000s0361, Sphfalx0166s0013, Sphfalx0077s0009, Sphfalx0083s0011, Sphfalx0204s0031, Sphfalx0216s0008, Sphfalx0005s0208, Sphfalx0013s0019, Sphfalx0007s0082, Sphfalx0018s0145, Sphfalx0002s0138, Sphfalx0232s0002,
Sphfalx0145s0039, Sphfalx0030s0056, Sphfalx0056s0050, Sphfalx0040s0015, Sphfalx0113s0076, Sphfalx0090s0025, Sphfalx0007s0070, Sphfalx0006s0104, Sphfalx0028s0145, Sphfalx0066s0036, Sphfalx0070s0058, Sphfalx0148s0038, Sphfalx0018s0112, Sphfalx0357s0001, Sphfalx0121s0052, Sphfalx0015s0024, Sphfalx0214s0030, Sphfalx0033s0177, Sphfalx0053s0104, Sphfalx0029s0012, Sphfalx0286s0007, Sphfalx0031s0018
